(R)-mevalonate biosynthesis in Crocodylus porosus

Class: Metabolic intermediate biosynthesis. Proteins placed by automatic annotation (unreviewed entries).

Sub-pathway: (R)-mevalonate from acetyl-CoA
Step 2 of 3: hydroxymethylglutaryl-CoA synthase (EC 2.3.3.10). Genes: HMGCS2 (A0A7M4E4A9), HMGCS1 (A0A7M4FDP5)
  acetoacetyl-CoA + acetyl-CoA + H2O = (3S)-3-hydroxy-3-methylglutaryl-CoA + CoA + H(+) [RHEA:10188]
Step 3 of 3: hydroxymethylglutaryl-CoA reductase (NADPH) (EC 1.1.1.34). Genes: HMGCR (A0A7M4DW27)
  (R)-mevalonate + 2 NADP(+) + CoA = (3S)-3-hydroxy-3-methylglutaryl-CoA + 2 NADPH + 2 H(+) [RHEA:15989]
